Phenylalanine metabolism - Elizabethkingia miricola
KEGG pathway elb00360
Organism: Elizabethkingia miricola (Prokaryotes > Bacteria > Bacteroidota > Elizabethkingia)
Derived from the reference map by orthology, which does not show that the pathway is active here.
Class: Metabolism > Amino acid metabolism

Reactions:
Phenylacetyl-CoA => 2-(1,2-Epoxy-1,2-dihydrophenyl)acetyl-CoA. Phenylacetyl-CoA + Oxygen + NADPH + H+ <=> 2-(1,2-Epoxy-1,2-dihydrophenyl)acetyl-CoA + H2O + NADP+ (R09838, EC 1.14.13.149). Catalysed by ring-1,2-phenylacetyl-CoA epoxidase subunit PaaA: paaA (VO54_03173); ring-1,2-phenylacetyl-CoA epoxidase subunit PaaB: paaB (VO54_03174); ring-1,2-phenylacetyl-CoA epoxidase subunit PaaC: paaC (VO54_03175).
Phenylacetyl-CoA => Phenylacetic acid. Phenylacetyl-CoA + H2O <=> Phenylacetic acid + CoA (R09840, EC 3.1.2.-). Catalysed by acyl-CoA thioesterase: paaI (VO54_03180).

Other genes on the map:
VO54_03169: Phenylacetate-coenzyme
